EMBL GEMs Methylosinus trichosporium OB3b: Lipids
Organism: Methylosinus trichosporium OB3b
6 reactions and 3 genes.
The model file names no subsystems; reactions are grouped by the subsystem or pathway that their identifiers have in BiGG, VMH, KEGG or MetaCyc, so a group may be only a fragment of its pathway.

- Acetyl-CoA + Decanoyl CoA <-> 3-Oxododecanoyl-CoA + Coenzyme A in the cytosol. Acetyl CoA C acyltransferase  decanoyl CoA (EC 2.3.1.16), no gene assigned.
- Acetyl-CoA + Dodecanoyl CoA n C120CoA <-> 3-Oxotetradecanoyl-CoA + Coenzyme A in the cytosol. Acetyl CoA C acyltransferase  dodecanoyl CoA, no gene assigned.
- O2 + 2 2-Methylbutanoyl-CoA -> 2 H2O + 2 Trans-2-Methylbut-2-enoyl-CoA in the cytosol. Acyl CoA dehydrogenase  2 methylbutnoyl CoA (EC 1.3.99.2), encoded by WP_003613879.1.
- Nicotinamide adenine dinucleotide + Decanoyl CoA <-> Trans-Dec-2-enoyl-CoA + H+ + Nicotinamide adenine dinucleotide - reduced in the cytosol. Acyl CoA dehydrogenase  decanoyl CoA (EC 1.1.1, 1.3.99.3), encoded by WP_003613879.1.
- Nicotinamide adenine dinucleotide + Dodecanoyl CoA n C120CoA <-> H+ + Nicotinamide adenine dinucleotide - reduced + Trans Dodec 2 enoyl CoA in the cytosol. Acyl CoA dehydrogenase  dodecanoyl CoA, encoded by WP_003613879.1.
- Acetyl-CoA + 17 H+ + 6 Malonyl-CoA + 12 Nicotinamide adenine dinucleotide phosphate - reduced -> 6 CO2 + 7 Coenzyme A + 5 H2O + 12 Nicotinamide adenine dinucleotide phosphate + Tetradecanoate (n-C14:0) in the cytosol. B-ketoacyl synthetase (n-C14:0) (EC 2.3.1.41), encoded by WP_003614244.1 and WP_003614809.1.